RNA biosynthesis > transcriptional regulation > transcription factor (BBR/BPC)
Miscanthus sinensis, MapMan bin assignment (PLAZA 5.0)

Identifier: 15.5.32
Parent bin: RNA biosynthesis > transcriptional regulation

Genes assigned to this bin (8):
Misin03G098900, Misin03G099000, Misin04G110300, Misin04G110400, Misin18G015400, Misin18G081400, Misin19G021600, Misin19G058900
